USP25: predicted functional interactions
Reactome functional interaction network. Organism: Homo sapiens.

- USP25 has a predicted functional interaction (classifier score) with COPS5 (0.89), ID1 (0.88), PSMB7 (0.89), PSMD14 (0.91), SART3 (0.91), SENP8 (0.89), TUT1 (0.91), USP10 (0.90), USP11 (0.92), USP12 (0.92), USP28 (0.92), USP32 (0.90), USP34 (0.91), USP35 (0.90), USP38 (0.90), USP4 (0.92), USP40 (0.89), USP42 (0.93), USP45 (0.89), USP51 (0.97), USP6 (0.93), USP7 (0.96).